A KEGG organism pathway
Organism: Gluconacetobacter diazotrophicus PA1 5 (Brazil) (Prokaryotes > Bacteria > Alphaproteobacteria > Gluconacetobacter)
The steps and any description are KEGG's general ones. This genome's genes are matched to them by orthology.

Reactions:
Squalene <=> Diploptene (R07322, EC 5.4.99.17). Catalysed by squalene-hopene/tetraprenyl-beta-curcumene cyclase: GDI1620.
Squalene => Diplopterol. Squalene + H2O <=> Diplopterol (R07323, EC 4.2.1.129). Catalysed by squalene-hopene/tetraprenyl-beta-curcumene cyclase: GDI1620.

This pathway is Sesquiterpenoid and triterpenoid biosynthesis - Gluconacetobacter diazotrophicus PA1 5 (Brazil).
KEGG pathway gdi00909
Class: Metabolism > Metabolism of terpenoids and polyketides
